Pyrimidine degradation in Rossellomorea marisflavi 151-25

Genome GCF_009806575.1 (Bacilli); 6 of 7 orthologous groups present.

- SsuD, Pyrimidine monooxygenase RutA (COG2141; EC 1.14.99.46): D5E69_RS05465 (WP_159129384.1, 276 aa), D5E69_RS16810 (WP_048007389.1, 335 aa), D5E69_RS17960 (WP_159129980.1, 325 aa)
- PncA, Ureidoacrylate amidohydrolase (COG1335; EC 3.5.1.110): D5E69_RS03670 (WP_159129198.1, 241 aa), D5E69_RS06385 (WP_082824274.1, 177 aa), D5E69_RS16135 (WP_159129914.1, 182 aa), D5E69_RS18115 (WP_048014574.1, 185 aa), D5E69_RS20145 (WP_048012453.1, 183 aa)
- RidA, Enamine deaminase RidA (COG0251; EC 3.5.99.10): D5E69_RS00320 (WP_048007720.1, 124 aa), D5E69_RS04465 (WP_048013825.1, 127 aa)
- NfnB, Malonic semialdehyde reductase (COG0778; EC 1.1.1.298): D5E69_RS03440 (WP_159129176.1, 255 aa), D5E69_RS04295 (WP_048005532.1, 223 aa), D5E69_RS05320 (WP_148796631.1, 180 aa), D5E69_RS07035 (WP_159129480.1, 224 aa), D5E69_RS07675 (WP_048004490.1, 249 aa), D5E69_RS07790 (WP_048004470.1, 203 aa), D5E69_RS11040 (WP_231579016.1, 212 aa), D5E69_RS11870 (WP_048003687.1, 208 aa), D5E69_RS17515 (WP_048007011.1, 208 aa)
- RutF, NADH-flavin reductase (COG1853; EC 1.5.1.42): D5E69_RS18350 (WP_159130385.1, 197 aa), D5E69_RS19620 (WP_231578880.1, 186 aa)
- UraA, Xanthine/uracil permease (COG2233): D5E69_RS09800 (WP_048013052.1, 441 aa), D5E69_RS11710 (WP_159129690.1, 424 aa), D5E69_RS12000 (WP_048003710.1, 435 aa)
Not found in this genome: YdfG (COG4221)
